Organism: Acer truncatum
Source: MapMan bin assignment (PLAZA 5.0)

Genes assigned to this bin (3):
- Atru.chr3.2952
- Atru.chr3.2957
- Atru.chr9.197

MapMan bin: Protein modification > protein folding > peptidyl-prolyl isomerase (Parvulin)
Identifier: 18.13.4
Parent bin: Protein modification > protein folding
